A KEGG organism pathway
Organism: Lactobacillus panisapium (Prokaryotes > Bacteria > Bacilli > Lactobacillus)
Derived from the reference map by orthology, which does not show that the pathway is active here.

Reaction sequence 1
1. Acetyl-CoA <=> Acetyl phosphate. Acetyl-CoA + Orthophosphate <=> CoA + Acetyl phosphate (R00230, EC 2.3.1.8). Catalysed by phosphate acetyltransferase: pta (GYM71_03885).
2. Acetyl phosphate <=> Acetate. ATP + Acetate <=> ADP + Acetyl phosphate (R00315, EC 2.7.2.1). Catalysed by acetate kinase: GYM71_04070.

Further reactions
- Acetyl-CoA => Malonyl-CoA. ATP + Acetyl-CoA + HCO3- <=> ADP + Orthophosphate + Malonyl-CoA (R00742, EC 6.4.1.2). Catalysed by acetyl-CoA carboxylase, biotin carboxylase subunit: GYM71_08410; acetyl-CoA carboxylase carboxyl transferase subunit alpha: GYM71_08400; acetyl-CoA carboxylase carboxyl transferase subunit beta: GYM71_08405; acetyl-CoA carboxylase biotin carboxyl carrier protein: accB (GYM71_08420).
- Fumarate <=> (S)-Malate. (S)-Malate <=> Fumarate + H2O (R01082, EC 4.2.1.2). Catalysed by fumarate hydratase, class II: GYM71_05380.
- Acetoacetyl-CoA => Acetyl-CoA. 2 Acetyl-CoA <=> CoA + Acetoacetyl-CoA (R00238, EC 2.3.1.9). Catalysed by acetyl-CoA C-acetyltransferase: GYM71_03465.
- Formate + Tetrahydrofolate => 10-Formyltetrahydrofolate. Tetrahydrofolate + Formate + ATP <=> ADP + Orthophosphate + 10-Formyltetrahydrofolate (R00943, EC 6.3.4.3). Catalysed by formate--tetrahydrofolate ligase: GYM71_05015.
- 10-Formyltetrahydrofolate => 5,10-Methenyltetrahydrofolate. 5,10-Methenyltetrahydrofolate + H2O <=> 10-Formyltetrahydrofolate + H+ (R01655, EC 3.5.4.9). Catalysed by methylenetetrahydrofolate dehydrogenase (NADP+) / methenyltetrahydrofolate cyclohydrolase: GYM71_06180.
- 5,10-Methenyltetrahydrofolate => 5,10-Methylenetetrahydrofolate. 5,10-Methylenetetrahydrofolate + NADP+ <=> 5,10-Methenyltetrahydrofolate + NADPH (R01220, EC 1.5.1.5). Catalysed by methylenetetrahydrofolate dehydrogenase (NADP+) / methenyltetrahydrofolate cyclohydrolase: GYM71_06180.

The pathway described above: Carbon fixation pathways in prokaryotes - Lactobacillus panisapium
KEGG pathway lpai00720
Class: Metabolism > Energy metabolism

Carbon fixation is an important pathway for autotrophs living in various environments. Plants and cyanobacteria fix CO2 as organic compounds using solar energy mainly by the reductive pentose phosphate cycle (also called Calvin cycle, Calvin-Benson cycle, or Calvin-Benson-Bassham cycle). There are, at least, five additional carbon fixation pathways known to exist in autotrophic bacteria and archaea, which differ in reducing compounds, energy source, and oxygen sensitivity of enzymes. (i) The reductive citric acid cycle (Arnon-Buchanan cycle) is found in microaerophiles and anaerobes, such as green sulfur bacteria. In one complete turn of this cycle, four molecules of CO2 are fixed by the enzymes that are sensitive to oxygen, resulting in the production of one molecule of oxaloacetate, which is itself an intermediate of the cycle. (ii) The reductive acetyl-CoA pathway (Wood-Ljungdahl pathway) is found in strictly anaerobic bacteria and archaea (Proteobacteria, Planctomycetes, Spirochaetes, and Euryarchaeota), some of which are methane-forming. A bifunctional enzyme, carbon monoxide dehydrogenase/acetyl-CoA synthase, catalyzes the reactions from CO2 to CO and from CO2 to a methyl group, and then to generate acetyl-CoA. (iii) The 3-hydroxypropionate bicycle is found in some green non-sulphur bacteria of the family Chloroflexaceae. In one complete turn of this bicycle, three molecules of bicarbonate are converted into one molecule of pyruvate. In addition, this bicycle provides the secondary benefit of useful intermediates for biosynthesis: acetyl-CoA, glyoxylate, and succinyl-CoA. (iv) The hydroxypropionate-hydroxybutyrate cycle is found in aerobic Crenarchaeota, Acidianus, Metallosphaera, and Sulfolobales. Some of the intermediates and the carboxylation reactions are the same as in the 3-hydroxypropionate bicycle. One complete turn of this cycle generates two molecules of acetyl-CoA, one of which is reutilized in the the cycle and the other is removed for cell material biosynthesis. (v) The dicarboxylate-hydroxybutyrate cycle was named after its intermediates: succinate (a kind of dicarboxylate) and hydroxybutyrate. This cycle has been found only in Ignicoccus hospitals, a strictly anaerobic hyperthermophilic archaea. Recent genome study suggests that this cycle may exist in Desulfurococcales (to which Ignicoccus belongs) and Thermoproteales (a taxon close to the origin of archaea). The first half of the cycle, from acetyl-CoA to succinate-CoA, corresponds to the reductive citric acid cycle and the latter half of the cycle, from succinate-CoA to two molecules of acetyl-CoA, corresponds to the hydroxypropionate-hydroxybutyrate cycle.

Modules complete in this genome
- Phosphate acetyltransferase-acetate kinase pathway, acetyl-CoA => acetate (M00579)
